DNA damage response > DNA damage sensing and signalling > DNA damage checkpoint activation > ATR-ATRIP DNA damage sensor complex
Malus domestica, MapMan bin assignment (PLAZA 5.0)

Identifier: 14.1.3.1
Parent bin: DNA damage response > DNA damage sensing and signalling > DNA damage checkpoint activation
Child terms with annotated genes: DNA damage response > DNA damage sensing and signalling > DNA damage checkpoint activation > ATR-ATRIP DNA damage sensor complex > kinase component ATR (3); DNA damage response > DNA damage sensing and signalling > DNA damage checkpoint activation > ATR-ATRIP DNA damage sensor complex > kinase co-activator component ATRIP (1)

DNA damage response > DNA damage sensing and signalling > DNA damage checkpoint activation > ATR-ATRIP DNA damage sensor complex > kinase component ATR (3):
MD05G1126600, MD10G1129600, MD10G1129700

DNA damage response > DNA damage sensing and signalling > DNA damage checkpoint activation > ATR-ATRIP DNA damage sensor complex > kinase co-activator component ATRIP (1):
MD06G1024600
